Vitamin B6 metabolism - Komagataeibacter diospyri MI2
KEGG pathway kdo00750
Organism: Komagataeibacter diospyri MI2
Derived from the reference map by orthology, which does not show that the pathway is active here.
Only part of this genome's gene assignments is listed here.
Class: Metabolism > Metabolism of cofactors and vitamins

Reactions:
* O-Phospho-4-hydroxy-L-threonine => 2-Amino-3-oxo-4-phosphonooxybutyrate. O-Phospho-4-hydroxy-L-threonine + NAD+ <=> 2-Amino-3-oxo-4-phosphonooxybutyrate + NADH + H+ (R05681, EC 1.1.1.262). Catalysed by 4-hydroxythreonine-4-phosphate dehydrogenase: pdxA (ACE2AA_12070).
* 2-Amino-3-oxo-4-phosphonooxybutyrate => 3-Amino-2-oxopropyl phosphate. 2-Amino-3-oxo-4-phosphonooxybutyrate <=> 3-Amino-2-oxopropyl phosphate + CO2 (R07406, EC 1.1.1.262). Catalysed by 4-hydroxythreonine-4-phosphate dehydrogenase: pdxA.
